Phytohormone action > brassinosteroid > biosynthesis > 3-epi-6-deoxocathasterone 23-monooxygenase
Glycine max, MapMan bin assignment (PLAZA 5.0)

Identifier: 11.3.1.4
Parent bin: Phytohormone action > brassinosteroid > biosynthesis

Genes assigned to this bin (5):
- Glyma.01G170000
- LOC100782687 (3-epi-6-deoxocathasterone 23-monooxygenase CYP90D1)
- LOC100797868 (3-epi-6-deoxocathasterone 23-monooxygenase CYP90D1)
- LOC100799030 (3-epi-6-deoxocathasterone 23-monooxygenase CYP90C1)
- LOC100812489 (3-epi-6-deoxocathasterone 23-monooxygenase CYP90C1)
